Pathway: Other types of O-glycan biosynthesis - Monodelphis domestica (gray short-tailed opossum)
KEGG pathway mdo00514
Organism: Monodelphis domestica (gray short-tailed opossum) (Eukaryotes > Animals > Mammals > Didelphimorphia)
Derived from the reference map by orthology, which does not show that the pathway is active here.
Class: Metabolism > Glycan biosynthesis and metabolism

O-linked glycosylation is the attachment of monosaccharides to the hydroxyl groups of amino acids, mostly serine and threonine, and is found in eukaryotes, archaea and bacteria. O-glycans exhibit diverse types of modifications where the innermost monosaccharide is N-acetylgalactosamine (map00512), mannose in mammals (map00515), and others (this map) including N-acetylglucosamine, fucose, glucose, galactose, mannose in yeast and arabinose in plants.

## Reactions
* UDP-alpha-D-galactose + Procollagen 5-hydroxy-L-lysine <=> UDP + 5-(D-Galactosyloxy)-L-lysine-procollagen (R03380, EC 2.4.1.50). Catalysed by collagen beta-1,O-galactosyltransferase: COLGALT1 (100014550), COLGALT2 (100024267); lysyl hydroxylase/galactosyltransferase/glucosyltransferase: PLOD3 (100017782).
* UDP-glucose + 5-(D-Galactosyloxy)-L-lysine-procollagen <=> UDP + 1,2-D-Glucosyl-5-D-(galactosyloxy)-L-lysine-procollagen (R04491, EC 2.4.1.66). Catalysed by lysyl hydroxylase/galactosyltransferase/glucosyltransferase: PLOD3.
* UDP-N-acetyl-D-galactosamine + [Protein]-L-serine <=> UDP + Tn antigen (R05907, EC 2.4.1.41). Catalysed by polypeptide N-acetylgalactosaminyltransferase: GALNT16 (100028689), GALNT8 (100019347), GALNT17 (100010613), GALNT15 (100030660), GALNT2 (100022258), GALNT1 (100010982), GALNT18 (100029985), GALNT11 (100015873), GALNT7 (100019338), GALNT14 (100031452), GALNT13 (100020598), GALNT12 (100011789), GALNT9 (100028262), GALNT4 (107650058), GALNTL6 (100019519), GALNT5 (100021225), GALNT3 (100023186), GALNT10 (100029734).
* UDP-D-galactose + Tn antigen <=> UDP + Thomsen-Friedenreich antigen (R05908, EC 2.4.1.122). Catalysed by C1GALT1-specific chaperone 1: C1GALT1C1 (100012412).
* Dolichyl phosphate D-mannose + [Protein]-L-serine <=> Dolichyl phosphate + G13027 (R07620, EC 2.4.1.109). Catalysed by dolichyl-phosphate-mannose-protein mannosyltransferase: POMT2 (100022191), POMT1 (100016377).
* UDP-D-xylose + G13051 <=> UDP + G03532 (R09290, EC 2.4.2.42). Catalysed by UDP-D-xylose:beta-D-glucoside alpha-1,3-D-xylosyltransferase: GXYLT2 (100021054), GXYLT1 (103093804).
* GDP-L-fucose + [Protein]-L-serine <=> GDP + G13052 (R09295, EC 2.4.1.221). Catalysed by peptide-O-fucosyltransferase: POFUT2 (100017276), POFUT1 (100010283).
* UDP-N-acetyl-D-glucosamine + G13052 <=> UDP + G13053 (R09296, EC 2.4.1.222). Catalysed by fringe: RFNG (100029839), MFNG (100025532), LFNG (100012518).
* CMP-N-acetylneuraminate + G13054 <=> CMP + G05914 (R09297, EC 2.4.3.6). Catalysed by N-acetyllactosaminide alpha-2,3-sialyltransferase (sialyltransferase 6): ST3GAL3 (100025401).
* CMP-N-acetylneuraminate + G13054 <=> CMP + G10982 (R09298, EC 2.4.3.1). Catalysed by beta-galactoside alpha-2,6-sialyltransferase (sialyltransferase 1): ST6GAL1 (100617174); beta-galactoside alpha-2,6-sialyltransferase (sialyltransferase 2): ST6GAL2 (100019249).
* UDP-D-galactose + G13053 <=> UDP + G13054 (R09299, EC 2.4.1.-). Catalysed by beta-1,4-galactosyltransferase 1: B4GALT1 (100010600); beta-1,4-galactosyltransferase 2: B4GALT2 (100617718); beta-1,4-galactosyltransferase 3: 100028240, B4GALT3 (100032749).
* UDP-N-acetyl-D-glucosamine + [Protein]-L-serine <=> UDP + G12573 (R09304, EC 2.4.1.255). Catalysed by protein O-GlcNAc transferase: OGT (100011073); EGF domain-specific O-GlcNAc transferase: EOGT (100618477).
* UDP-D-glucose + [Protein]-L-serine <=> UDP + G13051 (R09315, EC 2.4.1.376). Catalysed by EGF-domain serine glucosyl/xylosyltransferase: POGLUT1 (100016192).
* UDP-D-glucose + G13052 <=> UDP + G10981 (R09316, EC 2.4.1.-). Catalysed by UDP-glucose:O-linked fucose beta-1,3-glucosyltransferase: B3GLCT (100026389).
* UDP-D-xylose + G03532 <=> UDP + G10913 (R12637, EC 2.4.2.62). Catalysed by xylosyl alpha-1,3-xylosyltransferase: XXYLT1 (103101409).
